MapMan bin: Cell cycle organisation > germline development > embryogenesis
Species: Vaccinium macrocarpon
Database: MapMan bin assignment (PLAZA 5.0)
Identifier: 13.7.4
Parent bin: Cell cycle organisation > germline development
Child terms with annotated genes: Cell cycle organisation > germline development > embryogenesis > regulatory factor (GEX1) (1); Cell cycle organisation > germline development > embryogenesis > regulatory factor (GEX3) (1); Cell cycle organisation > germline development > embryogenesis > E3 ubiquitin protein ligase (RHF) (2)

Cell cycle organisation > germline development > embryogenesis > regulatory factor (GEX1) (1):
vmacro23304

Cell cycle organisation > germline development > embryogenesis > regulatory factor (GEX3) (1):
- vmacro05580

Cell cycle organisation > germline development > embryogenesis > E3 ubiquitin protein ligase (RHF) (2):
vmacro14309, vmacro15319
